adenosylcobinamide-GDP biosynthesis from cobyrinate a,c-diamide in Hypericibacter adhaerens
Subsystem of Hypericibacter-adhaerens (paromita98/RECONSTRUCTION-OF-GENOME-SCALE-METABOLIC-MODEL), a genome-scale metabolic model of Hypericibacter adhaerens. It holds 8 reactions.

1. ATP:cob(I)yrinic acid-a,c-diamide Cobeta-adenosyltransferase, EC 2.5.1.17
   ATP + Cob(I)yrinate diamide <=> Triphosphate + Adenosyl cobyrinate diamide  (cytosol)

2. ATP:cobinamide Cobeta-adenosyltransferase, EC 2.5.1.17
   ATP + Cobinamide <=> Triphosphate + Adenosyl cobinamide  (cytosol)

3. ATP:cob(I)alamin Co-beta-adenosyltransferase, EC 2.5.1.17
   ATP + Cbl <=> Triphosphate + Calomide  (cytosol)

4. adenosylcobyric acid synthase (glutamine-hydrolysing), EC 6.3.5.10
   4 H2O + 4 ATP + 4 L-Glutamine + Adenosyl cobyrinate diamide => 4 Phosphate + 4 H+ + 4 ADP + 4 L-Glutamate + Adenosylcobyric acid  (cytosol)

5. adenosylcobyric acid:(R)-1-aminopropan-2-yl phosphate ligase, EC 6.3.1.10
   ATP + Adenosylcobyric acid + (R)-1-Aminopropan-2-yl phosphate => Phosphate + H+ + ADP + Adenosyl cobinamide phosphate  (cytosol)

6. Adenosyl cobinamide phosphate guanyltransferase, EC 2.7.7.62
   GTP + Adenosyl cobinamide phosphate <=> PPi + Adenosylcobinamide-GDP  (cytosol)

7. adenosylcobyric acid:(R)-1-aminopropan-2-ol ligase (ADP-forming), EC 6.3.1.10
   ATP + Adenosylcobyric acid + 1-Aminopropan-2-ol => Phosphate + H+ + ADP + Adenosyl cobinamide  (cytosol)

8. cob(I)alamin adenosyltransferase, EC 2.5.1.17
   H2O + ATP + Cbl => PPi + Phosphate + H+ + Calomide  (cytosol)